AGORA2 Clostridium paraputrificum ERR1022469, a genome-scale metabolic model of Clostridium paraputrificum ERR1022469: subsystems with one or two reactions

1. 4-Nitrophenyl phosphate phosphohydrolase, EC 3.1.3.1, 3.1.3.2, 3.1.3.41
   4-nitrophenyl phosphate(2-) + Water -> proton + hydrogenphosphate + 4-Hydroxynitrobenzene, p-Nitrophenol  (cytosol)
   Genes: ERR1022469.contigs.RAST.CDS.6007 or ERR1022469.contigs.RAST.CDS.304 or ERR1022469.contigs.RAST.CDS.6055
2. Acylamide aminohydrolase, EC 3.5.1.4
   Benzamide + Water -> benzoate + Ammonium  (cytosol)
   Genes: ERR1022469.contigs.RAST.CDS.2242
Subsystem: Aminobenzoate degradation

1. 2 aminoethylphosphonate pyruvate transaminase, EC 2.6.1.37
   (2-Aminoethyl)phosphonate + Pyruvate -> L-alanine + Phosphonoacetaldehyde  (cytosol)
   Genes: ERR1022469.contigs.RAST.CDS.2551 or ERR1022469.contigs.RAST.CDS.2554 or ERR1022469.contigs.RAST.CDS.2723
Subsystem: Phosphonate and phosphinate metabolism

1. L-ascorbate 6-phosphate lactonase, EC 3.1.1.-
   L-ascorbate-6-phosphate + Water -> 3-keto-L-gulonate-6-phosphate + proton  (cytosol)
   Genes: ERR1022469.contigs.RAST.CDS.5453
Subsystem: Ascorbate and aldarate metabolism

1. 4-carboxymuconolactone decarboxylase, EC 4.1.1.44
   2-Carboxy-2,5-dihydro-5-oxofuran-2-acetate + proton -> 5-Oxo-4,5-dihydrofuran-2-acetate + Carbon dioxide  (cytosol)
   Genes: ERR1022469.contigs.RAST.CDS.5443
Subsystem: Benzoate degradation

1. Glucose-1-Phosphate Thymidylyltransferase, EC 2.7.7.24
   dTTP + D-Glucose 1-phosphate + proton -> dTDP-glucose(2-) + Diphosphate  (cytosol)
   Genes: ERR1022469.contigs.RAST.CDS.398 or ERR1022469.contigs.RAST.CDS.912
2. DTDPglucose 4, 6-Dehydratase, EC 4.2.1.46
   dTDP-glucose(2-) -> dTDP-4-dehydro-6-deoxy-alpha-D-glucose(2-) + Water  (cytosol)
   Genes: ERR1022469.contigs.RAST.CDS.400 or ERR1022469.contigs.RAST.CDS.911 or ERR1022469.contigs.RAST.CDS.5045
Subsystem: Nucleotide sugar metabolism

1. Glucosyltransferase IV, reversible, EC 2.4.1.-
   hydrogenphosphate + Sucrose <-> D-Fructose + D-Glucose 1-phosphate  (cytosol)
   Genes: ERR1022469.contigs.RAST.CDS.4637 or ERR1022469.contigs.RAST.CDS.171 or ERR1022469.contigs.RAST.CDS.318
2. dTDP-4-dehydrorhamnose reductase, reversible, EC 1.1.1.133
   dTDP-4-dehydro-6-deoxy-L-mannose(2-) + proton + Nicotinamide adenine dinucleotide phosphate - reduced <-> dTDP-L-rhamnose + Nicotinamide adenine dinucleotide phosphate  (cytosol)
   Genes: ERR1022469.contigs.RAST.CDS.5035 or ERR1022469.contigs.RAST.CDS.399
Subsystem: Lipopolysaccharide biosynthesis

1. glutamyl-tRNA reductase, EC 1.2.1.70
   L-Glutamyl-tRNA(Glu) + proton + Nicotinamide adenine dinucleotide phosphate - reduced -> L-Glutamate 1-semialdehyde + Nicotinamide adenine dinucleotide phosphate + tRNA (Glu)  (cytosol)
   Genes: ERR1022469.contigs.RAST.CDS.2440 or ERR1022469.contigs.RAST.CDS.5510
2. Glutamyl-tRNA synthetase, EC 6.1.1.17
   ATP + L-glutamate + tRNA (Glu) -> AMP + L-Glutamyl-tRNA(Glu) + Diphosphate  (cytosol)
   Genes: ERR1022469.contigs.RAST.CDS.5799 or ERR1022469.contigs.RAST.CDS.4522
Subsystem: tRNA Charging

1. Carboxylic Acid Dissociation, EC 4.2.1.1
   Carbon dioxide + Water <-> proton + Bicarbonate  (cytosol)
   Genes: ERR1022469.contigs.RAST.CDS.1025
Subsystem: Miscellaneous

1. isochorismatase, EC 3.3.2.1
   Water + Isochorismate -> 2,3-Dihydro-2,3-dihydroxybenzoate + Pyruvate  (cytosol)
   Genes: ERR1022469.contigs.RAST.CDS.2963 or ERR1022469.contigs.RAST.CDS.5007 or ERR1022469.contigs.RAST.CDS.4330
2. Isochorismate pyruvate-lyase (salicylate-forming), EC 4.1.99.-
   Isochorismate -> Pyruvate + Salicylic acid, o-Hydroxybenzoic acid  (cytosol)
   Genes: ERR1022469.contigs.RAST.CDS.3099 or ERR1022469.contigs.RAST.CDS.2061
Subsystem: Biosynthesis of siderophore group nonribosomal peptides

1. inositol 2 dehydrogenase, EC 1.1.1.18
   myo-inositol + Nicotinamide adenine dinucleotide -> 2-Inosose + proton + Nicotinamide adenine dinucleotide - reduced  (cytosol)
   Genes: ERR1022469.contigs.RAST.CDS.2746
Subsystem: Inositol phosphate metabolism

1. Isopentenyl-Diphosphate D-Isomerase, EC 5.3.3.2
   Isopentenyl diphosphate <-> Dimethylallyl diphosphate  (cytosol)
   Genes: ERR1022469.contigs.RAST.CDS.3016 or ERR1022469.contigs.RAST.CDS.3323
Subsystem: Squalene and cholesterol synthesis

1. Spore photoproduct lyase (EC 4.1.99.-)
   2-Methylnaphthalene + Fumarate -> Naphthyl-2-methyl-succinic acid  (cytosol)
   Genes: ERR1022469.contigs.RAST.CDS.2061 or ERR1022469.contigs.RAST.CDS.3099
2. Acetyl-CoA:acetoacetyl-CoA transferase, alpha subunit (EC 2.8.3.8), EC 2.8.3.-
   Naphthyl-2-methyl-succinic acid + Succinyl-CoA <-> Naphthyl-2-methyl-succinyl-CoA + Succinate  (cytosol)
   Genes: (ERR1022469.contigs.RAST.CDS.748 or ERR1022469.contigs.RAST.CDS.2386) and unknown gene
Subsystem: Naphthalene degradation

1. phosphonoacetaldehyde hydrolase, EC 3.11.1.1
   Water + Phosphonoacetaldehyde -> Acetaldehyde + hydrogenphosphate  (cytosol)
   Genes: ERR1022469.contigs.RAST.CDS.2724
Subsystem: Aminophosphonate metabolism

1. Inorganic Diphosphatase, EC 3.6.1.1
   Water + Diphosphate -> proton + 2 hydrogenphosphate  (cytosol)
   Genes: ERR1022469.contigs.RAST.CDS.6685 or (ERR1022469.contigs.RAST.CDS.6162 or ERR1022469.contigs.RAST.CDS.6304)
Subsystem: Oxidative phosphorylation

1. Selenophosphate Synthase, EC 2.7.9.3
   ATP + Water + Selenide -> AMP + hydrogenphosphate + Selenophosphate  (cytosol)
   Genes: ERR1022469.contigs.RAST.CDS.1963
Subsystem: Selenoamino acid metabolism

1. Superoxide Dismutase, EC 1.15.1.1
   2 proton + 2 superoxide -> Hydrogen peroxide + O2  (cytosol)
   Genes: ERR1022469.contigs.RAST.CDS.1423 or ERR1022469.contigs.RAST.CDS.2778
2. hydrogen peroxide reductase (thioredoxin), EC 1.11.1.7
   Hydrogen peroxide + Reduced thioredoxin -> 2 Water + Oxidized thioredoxin  (cytosol)
   Genes: ERR1022469.contigs.RAST.CDS.6703 or ERR1022469.contigs.RAST.CDS.4017 or ERR1022469.contigs.RAST.CDS.5776 or ERR1022469.contigs.RAST.CDS.3353 or ERR1022469.contigs.RAST.CDS.5894
Subsystem: ROS detoxification